One subsystem of EMBL GEMs Photobacterium sanctipauli A 394, a genome-scale metabolic model of Photobacterium sanctipauli A 394: 16 reactions and 13 genes.
The model file names no subsystems; reactions are grouped by the subsystem or pathway that their identifiers have in BiGG, VMH, KEGG or MetaCyc, so a group may be only a fragment of its pathway.

reaction | equation | compartment | EC | gene rule | PMID
Dihydroxy-acid dehydratase (2,3-dihydroxy-3-methylbutanoate) | (R)-2,3-Dihydroxy-3-methylbutanoate => 3-Methyl-2-oxobutanoate + H2O | cytosol | 4.2.1.9 | WP_036826106.1 or WP_036831395.1 | -
2-isopropylmalate synthase | 3-Methyl-2-oxobutanoate + Acetyl-CoA + H2O => 3-Carboxy-3-hydroxy-4-methylpentanoate + CoA + H+ | cytosol | 2.3.3.13 | WP_036827442.1 | -
2-isopropylmalate hydratase | 2-Isopropylmaleate + H2O <=> 3-Carboxy-3-hydroxy-4-methylpentanoate | cytosol | 4.2.1.33 | WP_036820262.1 and WP_036820265.1 | -
Valine transaminase | 2-Oxoglutarate + L-Valine <=> 3-Methyl-2-oxobutanoate + L-Glutamate | cytosol | 2.6.1.6 | WP_036826114.1 | -
Valine-pyruvate aminotransferase | 3-Methyl-2-oxobutanoate + L-Alanine => Pyruvate + L-Valine | cytosol | 2.6.1.66 | WP_036831853.1 | -
2-aceto-2-hydroxybutanoate synthase | 2-Oxobutanoate + H+ + Pyruvate => (S)-2-Aceto-2-hydroxybutanoate + CO2 | cytosol | 2.2.1.6 | WP_036824208.1 and WP_036827523.1 | -
Ketol-acid reductoisomerase (2-Acetolactate) | (S)-2-Aceto-2-hydroxybutanoate + H+ + NADPH <=> (R)-2,3-Dihydroxy-3-methylpentanoate + NADP+ | cytosol | 1.1.1.86 | WP_036817259.1 | -
Dihydroxy-acid dehydratase (2,3-dihydroxy-3-methylpentanoate) | (R)-2,3-Dihydroxy-3-methylpentanoate => (S)-3-Methyl-2-oxopentanoate + H2O | cytosol | 4.2.1.9 | WP_036826106.1 or WP_036831395.1 | -
Isoleucine transaminase | 2-Oxoglutarate + L-Isoleucine <=> (S)-3-Methyl-2-oxopentanoate + L-Glutamate | cytosol | 2.6.1.42 | WP_036826114.1 | -
Leucine transaminase (irreversible) | 4-Methyl-2-oxopentanoate + L-Glutamate => 2-Oxoglutarate + L-Leucine | cytosol | 2.6.1.67 | WP_036826114.1 | -
Acetolactate synthase | H+ + 2 Pyruvate => (S)-2-Acetolactate + CO2 | cytosol | 2.2.1.6 | WP_036824208.1 and WP_036827523.1 | -
Ketol-acid reductoisomerase (2,3-dihydroxy-3-methylbutanoate) | (R)-2,3-Dihydroxy-3-methylbutanoate + NADP+ <=> (S)-2-Acetolactate + H+ + NADPH | cytosol | 1.1.1.86 | WP_036817259.1 | -
3-isopropylmalate dehydrogenase | 3-Carboxy-2-hydroxy-4-methylpentanoate + NAD+ => 3-Carboxy-4-methyl-2-oxopentanoate + H+ + NADH | cytosol | 1.1.1.85 | WP_036820259.1 | -
2-Oxo-4-methyl-3-carboxypentanoate decarboxylation | 3-Carboxy-4-methyl-2-oxopentanoate + H+ => 4-Methyl-2-oxopentanoate + CO2 | cytosol | 1.1.1.85 | WP_036820259.1 (can also be spontaneous) | -
3-isopropylmalate dehydratase | 3-Carboxy-2-hydroxy-4-methylpentanoate <=> 2-Isopropylmaleate + H2O | cytosol | 4.2.1.33 | WP_036820262.1 and WP_036820265.1 | -
L-threonine deaminase | L-Threonine => 2-Oxobutanoate + Ammonium | cytosol | 4.3.1.19 | WP_036818733.1 or WP_081879069.1 | -

Subsystem: Valine, leucine, and isoleucine metabolism